Organism: Mycobacterium lehmannii. Proteins placed by automatic annotation (unreviewed entries).

Sub-pathway: carbamoyl phosphate from L-arginine
Step 1 of 2: arginine deiminase (EC 3.5.3.6). Genes: arcA (AU192_17780, A0A101A104)
  L-arginine + H2O = L-citrulline + NH4(+) [RHEA:19597]

Pathway: L-arginine degradation via ADI pathway (amino-acid degradation) in Mycobacterium lehmannii.
